A KEGG organism pathway
Organism: Collimonas pratensis (Prokaryotes > Bacteria > Betaproteobacteria > Collimonas)
Derived from the reference map by orthology, which does not show that the pathway is active here.

[Reactions]
D-Glucose 1-phosphate => UDP-glucose. UTP + D-Glucose 1-phosphate <=> Diphosphate + UDP-glucose (R00289, EC 2.7.7.9). Catalysed by UTP---glucose-1-phosphate uridylyltransferase: CPter91_1878.
(2R)-3-Sulfolactate <=> 3-Sulfopyruvate. (2R)-3-Sulfolactate + NAD+ <=> 3-Sulfopyruvate + NADH + H+ (R07136, EC 1.1.1.37). Catalysed by malate dehydrogenase: mdh (CPter91_2284).

This pathway is Sulfoquinovose metabolism - Collimonas pratensis.
KEGG pathway cpra00566
